L-alanine degradation via transaminase pathway in Pan troglodytes

Class: Amino-acid degradation. Proteins placed by automatic annotation (unreviewed entries).

Sub-pathway: pyruvate from L-alanine
Step 1 of 1: alanine transaminase (EC 2.6.1.2). Genes: G2HI70, GPT2 (K7C2S9), GPT (A0A2J8PXD0)
  L-alanine + 2-oxoglutarate = pyruvate + L-glutamate [RHEA:19453]

Not placed at a step:
Other members. Genes: GPT2 (A0ACM8R5I8)
